Organism: Paraburkholderia panacisoli. Proteins placed by automatic annotation (unreviewed entries).

Sub-pathway: phosphatidate from CDP-diacylglycerol
Step 1 of 1: CDP-diacylglycerol diphosphatase (EC 3.6.1.26). Genes: FVF58_34915 (A0A5B0GMA7)
  a CDP-1,2-diacyl-sn-glycerol + H2O = a 1,2-diacyl-sn-glycero-3-phosphate + CMP + 2 H(+) [RHEA:15221]

Pathway: CDP-diacylglycerol degradation (phospholipid metabolism) in Paraburkholderia panacisoli.
